Trehalose biosynthesis in Arthrobacter terricola

Class: Glycan biosynthesis. Proteins placed by automatic annotation (unreviewed entries).

Member: trehalose-phosphatase (EC 3.1.3.12). Genes: otsB (E1809_24740, A0A4R5K707)
  alpha,alpha-trehalose 6-phosphate + H2O = alpha,alpha-trehalose + phosphate [RHEA:23420]
Other members. Genes: treZ (E1809_00750, A0A4R5L0B4)
